GDP-alpha-D-mannose biosynthesis in Photinus pyralis

Class: Nucleotide-sugar biosynthesis. Proteins placed by automatic annotation (unreviewed entries).

Sub-pathway: alpha-D-mannose 1-phosphate from D-fructose 6-phosphate
Step 1 of 2: mannose-6-phosphate isomerase (EC 5.3.1.8). Genes: PPYR_14951 (A0A5N4A0L5)
  D-mannose 6-phosphate = D-fructose 6-phosphate [RHEA:12356]
Step 2 of 2: phosphomannomutase (EC 5.4.2.8). Genes: PPYR_13446 (A0A5N4A917)
  alpha-D-mannose 1-phosphate = D-mannose 6-phosphate [RHEA:11140]

Not placed at a step:
Other members. Genes: PPYR_05639 (A0A5N4AV92)
